Organism: Streptomyces antioxidans. Proteins placed by automatic annotation (unreviewed entries).

Other members. Genes: VT50_0229525 (A0A1V4CXN5)

Pathway: protein glycosylation (protein modification) in Streptomyces antioxidans.
